Organism: Nocardioides lianchengensis. Proteins placed by automatic annotation (unreviewed entries).

Sub-pathway: (S)-dihydroorotate from bicarbonate
Step 1 of 3: carbamoyl-phosphate synthase (glutamine-hydrolyzing) (EC 6.3.5.5); glutaminase (EC 3.5.1.2). Genes: carA (SAMN05421872_105302, A0A1G6RKR3)
  hydrogencarbonate + L-glutamine + 2 ATP + H2O = carbamoyl phosphate + L-glutamate + 2 ADP + phosphate + 2 H(+) [RHEA:18633]
  L-glutamine + H2O = L-glutamate + NH4(+) [RHEA:15889]
Step 1 of 3: carbamoyl-phosphate synthase (glutamine-hydrolyzing) (EC 6.3.5.5); carbamoyl-phosphate synthase (ammonia) (EC 6.3.4.16). Genes: carB (SAMN05421872_105303, A0A1G6RJ81)
  hydrogencarbonate + L-glutamine + 2 ATP + H2O = carbamoyl phosphate + L-glutamate + 2 ADP + phosphate + 2 H(+) [RHEA:18633]
  hydrogencarbonate + NH4(+) + 2 ATP = carbamoyl phosphate + 2 ADP + phosphate + 2 H(+) [RHEA:18029]
Step 2 of 3: aspartate carbamoyltransferase (EC 2.1.3.2). Genes: pyrB (SAMN05421872_105296, A0A1G6RIZ6)
  carbamoyl phosphate + L-aspartate = N-carbamoyl-L-aspartate + phosphate + H(+) [RHEA:20013]
Step 3 of 3: dihydroorotase (EC 3.5.2.3). Genes: pyrC (SAMN05421872_105297, A0A1G6RKE4)
  (S)-dihydroorotate + H2O = N-carbamoyl-L-aspartate + H(+) [RHEA:24296]

Sub-pathway: orotate from (S)-dihydroorotate (quinone route)
Step 1 of 1: dihydroorotate dehydrogenase (quinone) (EC 1.3.5.2). Genes: pyrD (SAMN05421872_105304, A0A1G6RJ34)
  (S)-dihydroorotate + a quinone = orotate + a quinol [RHEA:30187]

Sub-pathway: UMP from orotate
Step 1 of 2: orotate phosphoribosyltransferase (EC 2.4.2.10). Genes: pyrE (SAMN05421872_111157, A0A1G6Y2R6)
  orotidine 5'-phosphate + diphosphate = orotate + 5-phospho-alpha-D-ribose 1-diphosphate [RHEA:10380]
Step 2 of 2: orotidine-5'-phosphate decarboxylase (EC 4.1.1.23). Genes: pyrF (SAMN05421872_105307, A0A1G6RJL0)
  orotidine 5'-phosphate + H(+) = UMP + CO2 [RHEA:11596]

Not placed at a step:
Other members. Genes: SAMN05421872_105306 (A0A1G6RJ84)

Pathway: UMP biosynthesis via de novo pathway (pyrimidine metabolism) in Nocardioides lianchengensis.
